One subsystem of EMBL GEMs Nocardiopsis potens DSM 45234, a genome-scale metabolic model of Nocardiopsis potens DSM 45234: 3 reactions and 3 genes.
The model file names no subsystems; reactions are grouped by the subsystem or pathway that their identifiers have in BiGG, VMH, KEGG or MetaCyc, so a group may be only a fragment of its pathway.

1. Adenylate kinase (Inorganic triphosphate), EC 2.7.4.3
   AMP + Inorganic triphosphate ⇌ ADP + Diphosphate  (cytosol)
   Genes: WP_026120330.1

2. CTP synthase  NH3, EC 6.3.4.2
   ATP + Ammonium + UTP → ADP + CTP + 2 H+ + Phosphate  (cytosol)
   Genes: WP_017591280.1

3. 5-Methylcytosine aminohydrolase, EC 3.5.4.1
   H+ + H2O + 5-Methylcytosine ⇌ Ammonium + Thymine  (cytosol)
   Genes: WP_026120706.1

Subsystem: Nucleotide Metabolism